L-proline degradation into L-glutamate in Marinobacter nauticus VT8

Class: Amino-acid degradation. Proteins placed by automatic annotation (unreviewed entries).

Sub-pathway: L-glutamate from L-proline
Step 2 of 2: L-glutamate gamma-semialdehyde dehydrogenase (EC 1.2.1.88); proline dehydrogenase (EC 1.5.5.2). Genes: Maqu_2049 (A1U2B1)
  L-glutamate 5-semialdehyde + NAD(+) + H2O = L-glutamate + NADH + 2 H(+) [RHEA:30235]
  L-proline + a quinone = (S)-1-pyrroline-5-carboxylate + a quinol + H(+) [RHEA:23784]
